Pyridoxal 5'-phosphate salvage in Poecilia latipinna

Class: Cofactor metabolism. Proteins placed by automatic annotation (unreviewed entries).

Sub-pathway: pyridoxal 5'-phosphate from pyridoxal
Step 1 of 1: pyridoxal kinase (EC 2.7.1.35). Genes: ENSPLAG00000012167.1 (A0A3B3U7W7)
  pyridoxal + ATP = pyridoxal 5'-phosphate + ADP + H(+) [RHEA:10224]
  pyridoxamine + ATP = pyridoxamine 5'-phosphate + ADP + H(+) [RHEA:25104]
  pyridoxine + ATP = pyridoxine 5'-phosphate + ADP + H(+) [RHEA:25108]

Not placed at a step:
Other members. Genes: ENSPLAG00000021060.1 (A0A3B3VWN5)
